Organism: Elaeis guineensis
Source: MapMan bin assignment (PLAZA 5.0)

Genes assigned to this bin (1):
- p5.00_sc00032_p0076

MapMan bin: Chromatin organisation > nucleosome remodeling > CHD chromatin remodeling activities > CHD1-type chromatin remodeling factor (CHR5)
Identifier: 12.4.7.1
Parent bin: Chromatin organisation > nucleosome remodeling > CHD chromatin remodeling activities
